Organism: Magnolia biondii
Source: MapMan bin assignment (PLAZA 5.0)

Genes assigned to this bin (1):
- MBI15_g18242_MAGBIO

MapMan bin: RNA processing > organelle machinery > RNA modification > C-to-U RNA editing > PPR-type RNA editing factor activities > RNA editing factor (MEF11)
Identifier: 16.11.3.3.4.9
Parent bin: RNA processing > organelle machinery > RNA modification > C-to-U RNA editing > PPR-type RNA editing factor activities
